Organism: Glycine max

Inferred computationally, by protein orthology, from the curated rice pathway; names of forms and residue numbers follow that pathway's proteins.

Steps (the source gives no order; links and order are inferred where one step's product is used by another):

(1) Activation of CDK-activating kinase
Inputs: Homologues of CAK + Homologues of CycH-1
Outputs: CAK:CycH-1
Takes place in: nucleoplasm
Where:
  Homologues of CAK = any of GLYMA_07G100200, LOC100814263, GLYMA_05G243000, GLYMA_08G050900
  Homologues of CycH-1 = any of GLYMA_20G234800, GLYMA_17G201300, LOC547736
  CAK:CycH-1 = complex of Homologues of CAK, Homologues of CycH-1
Followed by: step 3

(2) Formation of partially active CDKA:CycD complex
Inputs: Homologues of CDKA-1 + CycD
Outputs: CDKA:CycD
Takes place in: nucleoplasm
Where:
  Homologues of CDKA-1 = any of LOC100795755, LOC100127418, LOC100782865, LOC100780359
  CycD = any of Homologues of CycD2-1, Homologues of CycD3-2, Homologues of CycD4-1
  Homologues of CycD2-1 = any of LOC100778578, LOC100780369, LOC100775224, LOC100818190
  Homologues of CycD3-2 = any of LOC100795892, LOC100805075, LOC100785030, LOC547740, LOC100802683, LOC100811122, LOC100807175, LOC100782569
  Homologues of CycD4-1 = any of LOC100794010, LOC547739, LOC100800570, LOC100779104, LOC100812660, GLYMA_02G040500, LOC100803873, LOC100792867
  CDKA:CycD = complex of Homologues of CDKA-1, CycD
Followed by: step 3, step 4

(3) Formation of active Phospho-CDKA:CycD complex
Inputs: CDKA:CycD + ATP
Outputs: Phospho-CDKA:CycD + ADP
Takes place in: nucleoplasm
Catalyst: CAK:CycH-1, cyclin-dependent protein serine/threonine kinase activity (EC 2.7.11.22)
Where:
  Phospho-CDKA:CycD = complex of CycD, Homologues of Phospho-CDKA-1
  Homologues of Phospho-CDKA-1 = any of phospho-GLYMA_08G078600 (LOC100795755), phospho-GLYMA_05G123500 (LOC100127418), phospho-GLYMA_15G135800 (LOC100782865), phospho-GLYMA_09G030000 (LOC100780359)
  phospho-GLYMA_08G078600 (LOC100795755): with phosphorylated residue
  phospho-GLYMA_05G123500 (LOC100127418): with phosphorylated residue
  phospho-GLYMA_15G135800 (LOC100782865): with phosphorylated residue
  phospho-GLYMA_09G030000 (LOC100780359): with phosphorylated residue

(4) Inactivation of CDKA:CycD complex by binding of CDK inhibitors
Inputs: Homologues of KRP4 + CDKA:CycD
Outputs: CDKA:CycD:KRP
Takes place in: nucleoplasm
Where:
  Homologues of KRP4 = any of LOC100782146, LOC100782379
  CDKA:CycD:KRP = complex of Homologues of KRP4, CDKA:CycD

Participating genes (33): GLYMA_02G040500, GLYMA_05G243000, GLYMA_07G100200, GLYMA_08G050900, GLYMA_17G201300, GLYMA_20G234800, LOC100127418, LOC100775224, LOC100778578, LOC100779104, LOC100780359, LOC100780369, LOC100782146, LOC100782379, LOC100782569, LOC100782865, LOC100785030, LOC100792867, LOC100794010, LOC100795755, LOC100795892, LOC100800570, LOC100802683, LOC100803873, LOC100805075, LOC100807175, LOC100811122, LOC100812660, LOC100814263, LOC100818190, LOC547736, LOC547739, LOC547740

Name of the pathway: G1 phase
Plant Reactome R-GMA-9640760

Part of: Mitosis